Carbohydrate-active enzymes of one genome, by CAZy family (locus or protein name [GenBank protein]).
Glycoside Hydrolases (GH) in 35 proteins; GlycosylTransferases (GT) in 37 proteins; Carbohydrate Esterases (CE) in 2 proteins; Carbohydrate-Binding Modules (CBM) in 10 proteins

GH1
  Pstu14405_00930 [QOZ94016.1]
GH3
  Pstu14405_14605 (BglX) [QOZ97880.1]
  Pstu14405_09160 (NagZ) [QOZ95495.1]
GH5
  Pstu14405_13240 [QOZ96231.1]
  Pstu14405_07860 [QOZ95268.1]
GH13
  Pstu14405_11470 [QOZ95909.1]
  Pstu14405_19080 [QOZ97296.1]
  Pstu14405_11405 [QOZ95897.1]
  Pstu14405_11465 (TreS) [QOZ95908.1]
  Pstu14405_00220 (TreS) [QOZ93886.1]
  Pstu14405_19075 [QOZ97295.1]
  Pstu14405_04765 [QOZ97787.1]
  Pstu14405_04805 [QOZ94716.1]
GH13+CBM20
  Pstu14405_04755 [QOZ94708.1]
GH23
  Pstu14405_06395 (MltF) [QOZ95001.1]
  Pstu14405_10600 [QOZ95760.1]
  Pstu14405_15155 [QOZ96576.1]
  Pstu14405_13205 [QOZ96224.1]
GH23+CBM50+CBM50+CBM50
  Pstu14405_12125 [QOZ96026.1]
GH33
  Pstu14405_11340 [QOZ95885.1]
GH37
  Pstu14405_02420 (TreF) [QOZ94291.1]
GH39
  Pstu14405_09260 [QOZ95514.1]
GH73
  Pstu14405_07600 (FlgJ) [QOZ95220.1]
GH77
  Pstu14405_11400 (MalQ) [QOZ95896.1]
GH103
  Pstu14405_03235 [QOZ94437.1]
  Pstu14405_03200 (MltB) [QOZ94430.1]
GH186
  Pstu14405_14600 [QOZ96479.1]
GHnc
  Pstu14405_14055 (MltG) [QOZ96378.1]
  Pstu14405_03205 [QOZ94431.1]
GT1
  Pstu14405_02650 [QOZ94335.1]
GT2
  Pstu14405_00350 [QOZ93910.1]
  Pstu14405_02950 [QOZ94382.1]
  Pstu14405_13265 [QOZ96236.1]
  Pstu14405_20195 [QOZ97504.1]
  Pstu14405_14595 (MdoH) [QOZ97879.1]
  Pstu14405_02960 [QOZ94384.1]
  Pstu14405_09230 [QOZ95508.1]
  Pstu14405_09300 [QOZ95521.1]
  Pstu14405_13355 [QOZ96252.1]
  Pstu14405_13325 [QOZ96246.1]
GT4
  Pstu14405_09270 [QOZ95516.1]
  Pstu14405_08045 [QOZ95299.1]
  Pstu14405_13350 [QOZ96251.1]
  Pstu14405_09245 [QOZ95511.1]
  Pstu14405_00920 [QOZ94015.1]
  Pstu14405_02920 [QOZ94377.1]
  Pstu14405_02955 [QOZ94383.1]
  Pstu14405_09255 [QOZ95513.1]
GT5
  Pstu14405_11390 (GlgA) [QOZ95894.1]
GT9
  Pstu14405_02915 (WaaC) [QOZ94376.1]
  Pstu14405_02910 (WaaF) [QOZ94375.1]
GT19
  Pstu14405_08295 [QOZ97814.1]
GT20
  Pstu14405_05570 (OtsA) [QOZ94848.1]
GT26
  Pstu14405_13270 [QOZ96237.1]
GT28
  Pstu14405_16685 (MurG) [QOZ96860.1]
GT30
  Pstu14405_03000 [QOZ94391.1]
GT35
  Pstu14405_19960 [QOZ97457.1]
  Pstu14405_10150 (GlgP) [QOZ95678.1]
GT51
  Pstu14405_01940 [QOZ94200.1]
  Pstu14405_18755 [QOZ97234.1]
  Pstu14405_05410 (MrcB) [QOZ94824.1]
GT84+GH189+GH94
  Pstu14405_08615 [QOZ95404.1]
GT104
  Pstu14405_13445 (EarP) [QOZ96267.1]
GT119
  Pstu14405_16690 (FtsW) [QOZ96861.1]
  Pstu14405_03195 (RodA) [QOZ94429.1]
GT121
  Pstu14405_02965 [QOZ94385.1]
CE4
  Pstu14405_06310 (PuuE) [QOZ94984.1]
CE11
  Pstu14405_16655 [QOZ96854.1]
CBM41+CBM48+GH13
  Pstu14405_06940 (PulA) [QOZ95102.1]
CBM48+GH13
  Pstu14405_11395 (TreZ) [QOZ95895.1]
  Pstu14405_11415 (GlgX) [QOZ95899.1]
  Pstu14405_11460 (GlgB) [QOZ95907.1]
CBM50
  Pstu14405_08405 [QOZ95365.1]
  Pstu14405_00155 [QOZ93874.1]
  Pstu14405_03740 [QOZ97776.1]

The entry described above is Stutzerimonas stutzeri ATCC 14405.